EMBL GEMs Gramella forsetii KT0803: NAD Metabolism
Organism: Gramella forsetii KT0803
6 reactions and 7 genes.
The model file names no subsystems; reactions are grouped by the subsystem or pathway that their identifiers have in BiGG, VMH, KEGG or MetaCyc, so a group may be only a fragment of its pathway.

1. Nicotinate-mononucleotide adenylyltransferase, EC 6.3.5.1
   ATP + Deamino-NAD+ + L-Glutamine + H2O => AMP + L-Glutamate + H+ + NAD+ + Diphosphate  (cytosol)
   Genes: WP_011710640.1

2. Nicotinamide ribonucleotide phosphohydrolase, EC 3.1.3.5
   H2O + NMN => Phosphate + N Ribosylnicotinamide C11H15N2O5  (cytosol)
   Genes: WP_011708559.1 or WP_011709166.1 or WP_011709172.1 or WP_011710812.1

3. Purine nucleoside phosphorylase, EC 2.4.2.1
   Phosphate + N Ribosylnicotinamide C11H15N2O5 <=> H+ + Nicotinamide + Alpha-D-Ribose 1-phosphate  (cytosol)
   Genes: WP_011709303.1 or WP_011711449.1

4. Nucleotide phosphatase, EC 2.4.2.1
   H+ + Nicotinate + Alpha-D-Ribose 1-phosphate => Phosphate + Nicotinate D-ribonucleoside  (cytosol)
   Genes: WP_011711449.1

5. Nicotinate D-ribonucleotide synthase (ATP), EC 2.7.1.173
   ATP + Nicotinate D-ribonucleoside => ADP + H+ + Nicotinate D-ribonucleotide  (cytosol)
   Genes: WP_011708559.1 or WP_011709172.1

6. 5'-nucleotidase, EC 3.1.3.5
   H2O + Nicotinate D-ribonucleotide => Phosphate + Nicotinate D-ribonucleoside  (cytosol)
   Genes: WP_011709166.1 or WP_011710812.1

Genes: WP_011710640.1, WP_011708559.1, WP_011709172.1, WP_011709166.1, WP_011710812.1, WP_011711449.1, WP_011709303.1